Organism: Musa acuminata
Source: MapMan bin assignment (PLAZA 5.0)

Kinase component (1):
Ma01_g19850

Kinase co-activator component (1):
Ma01_g18530

MapMan bin: DNA damage response > DNA damage sensing and signalling > DNA damage checkpoint activation > ATR-ATRIP DNA damage sensor complex
Identifier: 14.1.3.1
Parent bin: DNA damage response > DNA damage sensing and signalling > DNA damage checkpoint activation
Child terms with annotated genes: DNA damage response > DNA damage sensing and signalling > DNA damage checkpoint activation > ATR-ATRIP DNA damage sensor complex > kinase component ATR (1); DNA damage response > DNA damage sensing and signalling > DNA damage checkpoint activation > ATR-ATRIP DNA damage sensor complex > kinase co-activator component ATRIP (1)
